A KEGG organism pathway
Organism: Candidatus Phytoplasma ziziphi (Prokaryotes > Bacteria > Mycoplasmatota > Phytoplasma)
Genes are placed on KEGG's reference pathway by orthology. The organism may not use every step.

Reaction sequence 1:
(1) Phosphatidate => CDP-diacylglycerol. CTP + Phosphatidate <=> Diphosphate + CDP-diacylglycerol (R01799, EC 2.7.7.41). Catalysed by phosphatidate cytidylyltransferase: CWO85_00365.
(2) CDP-diacylglycerol => Phosphatidylserine. CDP-diacylglycerol + L-Serine <=> CMP + Phosphatidylserine (R01800, EC 2.7.8.8). Catalysed by CDP-diacylglycerol---serine O-phosphatidyltransferase: CWO85_00550.
(3) Phosphatidylserine => Phosphatidylethanolamine. Phosphatidylserine <=> Phosphatidylethanolamine + CO2 (R02055, EC 4.1.1.65). Catalysed by phosphatidylserine decarboxylase: CWO85_00555.

Further reactions:
sn-Glycerol 3-phosphate <=> Glycerone phosphate. sn-Glycerol 3-phosphate + NAD+ <=> Glycerone phosphate + NADH + H+ (R00842, EC 1.1.1.94). Catalysed by glycerol-3-phosphate dehydrogenase (NAD(P)+): CWO85_00265.
sn-Glycerol 3-phosphate <=> Glycerone phosphate. sn-Glycerol 3-phosphate + NADP+ <=> Glycerone phosphate + NADPH + H+ (R00844, EC 1.1.1.94). Catalysed by glycerol-3-phosphate dehydrogenase (NAD(P)+): CWO85_00265.
sn-Glycerol 3-phosphate => 1-Acyl-sn-glycerol 3-phosphate. Acyl phosphate + sn-Glycerol 3-phosphate <=> 1-Acyl-sn-glycerol 3-phosphate + Orthophosphate (R12241, EC 2.3.1.275). Catalysed by acyl phosphate:glycerol-3-phosphate acyltransferase: plsY (CWO85_00240).
Phosphatidylglycerophosphate => Phosphatidylglycerol. Phosphatidylglycerophosphate + H2O <=> Phosphatidylglycerol + Orthophosphate (R02029, EC 3.1.3.27). Catalysed by phosphatidylglycerophosphatase: CWO85_01065.

Name of this pathway: Glycerophospholipid metabolism - Candidatus Phytoplasma ziziphi
KEGG pathway pzi00564
Class: Metabolism > Lipid metabolism

Modules complete in this genome:
Phosphatidylethanolamine (PE) biosynthesis, PA => PS => PE (M00093)
